A KEGG organism pathway
Organism: Gordonia bronchialis (Prokaryotes > Bacteria > Actinomycetota > Gordonia)
Projected from a reference pathway through KEGG orthologs, so not all of it need apply to this organism.

Reaction sequence 1:
1) L-Glutamyl-tRNA(Glu) => (S)-4-Amino-5-oxopentanoate. L-Glutamyl-tRNA(Glu) + NADPH + H+ <=> (S)-4-Amino-5-oxopentanoate + tRNA(Glu) + NADP+ (R04109, EC 1.2.1.70). Catalysed by glutamyl-tRNA reductase: Gbro_1013.
2) (S)-4-Amino-5-oxopentanoate => 5-Aminolevulinate. 5-Aminolevulinate <=> (S)-4-Amino-5-oxopentanoate (R02272, EC 5.4.3.8). Catalysed by glutamate-1-semialdehyde 2,1-aminomutase: Gbro_1034.
3) 5-Aminolevulinate => Porphobilinogen. 2 5-Aminolevulinate <=> Porphobilinogen + 2 H2O (R00036, EC 4.2.1.24). Catalysed by porphobilinogen synthase: Gbro_1016.
4) Porphobilinogen => Hydroxymethylbilane. 4 Porphobilinogen + H2O <=> Hydroxymethylbilane + 4 Ammonia (R00084, EC 2.5.1.61). Catalysed by hydroxymethylbilane synthase: Gbro_1014.
5) Hydroxymethylbilane => Uroporphyrinogen III. Hydroxymethylbilane <=> Uroporphyrinogen III + H2O (R03165, EC 4.2.1.75). Catalysed by uroporphyrinogen-III synthase: Gbro_3505; uroporphyrinogen III methyltransferase / synthase: Gbro_1015.
6) Uroporphyrinogen III => Coproporphyrinogen III. Uroporphyrinogen III <=> Coproporphyrinogen III + 4 CO2 (R03197, EC 4.1.1.37). Catalysed by uroporphyrinogen decarboxylase: Gbro_2263.
7) Coproporphyrinogen III => Coproporphyrin III. Coproporphyrinogen III + 3 Oxygen <=> Coproporphyrin III + 3 Hydrogen peroxide (R04178, EC 1.3.3.15). Catalysed by protoporphyrinogen/coproporphyrinogen III oxidase: Gbro_2264.
8) Coproporphyrin III => Fe-coproporphyrin III. Fe-coproporphyrin III + 2 H+ <=> Coproporphyrin III + Fe2+ (R11329, EC 4.99.1.9). Catalysed by protoporphyrin/coproporphyrin ferrochelatase: Gbro_2409.
9) Fe-coproporphyrin III => Heme. Fe-coproporphyrin III + 2 Hydrogen peroxide <=> Heme + 2 CO2 + 4 H2O (R11522, EC 1.3.98.5). Catalysed by hydrogen peroxide-dependent heme synthase: Gbro_2265.

Reaction sequence 2:
1) L-Glutamyl-tRNA(Glu) => (S)-4-Amino-5-oxopentanoate. Reaction R04109 (Gbro_1013), as in step 1 of reaction sequence 1.
2) (S)-4-Amino-5-oxopentanoate => 5-Aminolevulinate. Reaction R02272 (Gbro_1034), as in step 2 of reaction sequence 1.
3) 5-Aminolevulinate => Porphobilinogen. Reaction R00036 (Gbro_1016), as in step 3 of reaction sequence 1.
4) Porphobilinogen => Hydroxymethylbilane. Reaction R00084 (Gbro_1014), as in step 4 of reaction sequence 1.
5) Hydroxymethylbilane => Uroporphyrinogen III. Reaction R03165 (Gbro_3505, Gbro_1015), as in step 5 of reaction sequence 1.
6) Uroporphyrinogen III => Precorrin 2. 2 S-Adenosyl-L-methionine + Uroporphyrinogen III <=> 2 S-Adenosyl-L-homocysteine + Precorrin 2 (R03194, EC 2.1.1.107). Catalysed by uroporphyrin-III C-methyltransferase / precorrin-2 dehydrogenase / sirohydrochlorin ferrochelatase: Gbro_2143; uroporphyrinogen III methyltransferase / synthase: Gbro_1015.
7) Precorrin 2 => Sirohydrochlorin. Precorrin 2 + NAD+ <=> Sirohydrochlorin + NADH + H+ (R03947, EC 1.3.1.76). Catalysed by uroporphyrin-III C-methyltransferase / precorrin-2 dehydrogenase / sirohydrochlorin ferrochelatase: Gbro_2143.
8) Sirohydrochlorin => Siroheme. Siroheme + 2 H+ <=> Fe2+ + Sirohydrochlorin (R02864, EC 4.99.1.4). Catalysed by uroporphyrin-III C-methyltransferase / precorrin-2 dehydrogenase / sirohydrochlorin ferrochelatase: Gbro_2143.

Reaction sequence 3:
1) Uroporphyrinogen III => Precorrin 2. Reaction R03194 (Gbro_2143, Gbro_1015), as in step 6 of reaction sequence 2.
2) Precorrin 2 => Precorrin 3A. S-Adenosyl-L-methionine + Precorrin 2 <=> S-Adenosyl-L-homocysteine + Precorrin 3A + H+ (R03948, EC 2.1.1.130). Catalysed by precorrin-2 C20-methyltransferase / precorrin-3B C17-methyltransferase: Gbro_2479.
3) Precorrin 3A => Precorrin 3B. Precorrin 3A + Oxygen + NADH + H+ <=> Precorrin 3B + NAD+ + H2O (R05217, EC 1.14.13.83). Catalysed by precorrin-3B synthase: Gbro_2481.
4) Precorrin 3B => Precorrin 4. S-Adenosyl-L-methionine + Precorrin 3B <=> S-Adenosyl-L-homocysteine + Precorrin 4 (R05180, EC 2.1.1.131). Catalysed by precorrin-2 C20-methyltransferase / precorrin-3B C17-methyltransferase: Gbro_2479.
5) Precorrin 4 => Precorrin 5. S-Adenosyl-L-methionine + Precorrin 4 <=> S-Adenosyl-L-homocysteine + Precorrin 5 (R05181, EC 2.1.1.133). Catalysed by precorrin-4/cobalt-precorrin-4 C11-methyltransferase: Gbro_2477.
6) Precorrin 5 => Precorrin 6X. Precorrin 6X + Acetate + S-Adenosyl-L-homocysteine <=> Precorrin 5 + S-Adenosyl-L-methionine + H2O (R05219, EC 2.1.1.152). Catalysed by precorrin-6A synthase: Gbro_1321.
7) Precorrin 6X => Precorrin 6Y. Precorrin 6Y + NADP+ <=> Precorrin 6X + NADPH + H+ (R05150, EC 1.3.1.54). Catalysed by precorrin-6A/cobalt-precorrin-6A reductase: Gbro_2478.
8) Precorrin 6Y => Precorrin 8X. 2 S-Adenosyl-L-methionine + Precorrin 6Y <=> 2 S-Adenosyl-L-homocysteine + Precorrin 8X + CO2 (R05149, EC 2.1.1.132). Catalysed by precorrin-6B C5,15-methyltransferase / cobalt-precorrin-6B C5,C15-methyltransferase: Gbro_2476.
9) Precorrin 8X <=> Hydrogenobyrinate (R05177, EC 5.4.99.61). Catalysed by precorrin-8X/cobalt-precorrin-8 methylmutase: Gbro_2480.
10) Hydrogenobyrinate => Hydrogenobyrinate a,c diamide. Hydrogenobyrinate + 2 L-Glutamine + 2 ATP + 2 H2O <=> Hydrogenobyrinate a,c diamide + 2 Orthophosphate + 2 L-Glutamate + 2 ADP (R05224, EC 6.3.5.9). Catalysed by cobyrinic acid a,c-diamide synthase: Gbro_2136.
11) Hydrogenobyrinate a,c diamide => Cob(II)yrinate a,c diamide. Hydrogenobyrinate a,c diamide + Cobalt ion + ATP + H2O <=> Cob(II)yrinate a,c diamide + Orthophosphate + ADP + H+ (R05227, EC 6.6.1.2). Catalysed by cobaltochelatase CobN: Gbro_2482.

Reaction sequence 4 (genes listed for only part of it):
1) L-Glutamate => L-Glutamyl-tRNA(Glu). tRNA(Glu) + L-Glutamate + ATP <=> L-Glutamyl-tRNA(Glu) + Diphosphate + AMP (R05578, EC 6.1.1.17). Catalysed by glutamyl-tRNA synthetase: Gbro_0414, Gbro_3218.
2) L-Glutamyl-tRNA(Glu) => (S)-4-Amino-5-oxopentanoate. Reaction R04109 (Gbro_1013), as in step 1 of reaction sequence 1.
3) (S)-4-Amino-5-oxopentanoate => 5-Aminolevulinate. Reaction R02272 (Gbro_1034), as in step 2 of reaction sequence 1.
4) 5-Aminolevulinate => Porphobilinogen. Reaction R00036 (Gbro_1016), as in step 3 of reaction sequence 1.
5) Porphobilinogen => Hydroxymethylbilane. Reaction R00084 (Gbro_1014), as in step 4 of reaction sequence 1.
6) Hydroxymethylbilane => Uroporphyrinogen III. Reaction R03165 (Gbro_3505, Gbro_1015), as in step 5 of reaction sequence 1.
7) Uroporphyrinogen III => Coproporphyrinogen III. Reaction R03197 (Gbro_2263), as in step 6 of reaction sequence 1.
8) Coproporphyrinogen III => Protoporphyrinogen IX. Reaction R03220 or R06895. No gene is listed for this step.
9) Protoporphyrinogen IX => Protoporphyrin. Protoporphyrinogen IX + 3 Oxygen <=> Protoporphyrin + 3 Hydrogen peroxide (R03222, EC 1.3.3.4). Catalysed by protoporphyrinogen/coproporphyrinogen III oxidase: Gbro_2264.
10) Protoporphyrin => Heme. Protoporphyrin + Fe2+ <=> Heme + 2 H+ (R00310, EC 4.98.1.1). Catalysed by protoporphyrin/coproporphyrin ferrochelatase: Gbro_2409.

Reaction sequence 5 (genes listed for only part of it):
1) Cob(II)yrinate a,c diamide => Adenosyl cobyrinate a,c diamide. 2 ATP + 2 Cob(II)yrinate a,c diamide + [Reduced NADPH---hemoprotein reductase] <=> 2 Triphosphate + 2 Adenosyl cobyrinate a,c diamide + [Oxidized NADPH---hemoprotein reductase] (R12184, EC 2.5.1.17). Catalysed by cob(I)alamin adenosyltransferase: Gbro_1924; cob(I)alamin adenosyltransferase: Gbro_2135.
2) Adenosyl cobyrinate a,c diamide => Adenosyl cobyrinate hexaamide. Adenosyl cobyrinate a,c diamide + 4 L-Glutamine + 4 ATP + 4 H2O <=> Adenosyl cobyrinate hexaamide + 4 L-Glutamate + 4 Orthophosphate + 4 ADP (R05225, EC 6.3.5.10). Catalysed by adenosylcobyric acid synthase: Gbro_2128.
3) Adenosyl cobyrinate hexaamide => Adenosyl cobinamide. ATP + Adenosyl cobyrinate hexaamide + (R)-1-Aminopropan-2-ol <=> ADP + Orthophosphate + Adenosyl cobinamide (R07302, EC 6.3.1.10). Catalysed by adenosylcobinamide-phosphate synthase: Gbro_3102.
4) Adenosyl cobinamide => Adenosyl cobinamide phosphate. Reaction R05221 or R06558. No gene is listed for this step.
- Alternative to steps 3-4: Adenosyl cobyrinate hexaamide => Adenosyl cobinamide phosphate. Adenosyl cobyrinate hexaamide + D-1-Aminopropan-2-ol O-phosphate + ATP <=> Adenosyl cobinamide phosphate + ADP + Orthophosphate (R06529, EC 6.3.1.10). Catalysed by adenosylcobinamide-phosphate synthase: Gbro_3102.
5) Adenosyl cobinamide phosphate => Adenosine-GDP-cobinamide. Reaction R05222. No gene is listed for this step.
6) New starting compound: Dimethylbenzimidazole => N1-(5-Phospho-alpha-D-ribosyl)-5,6-dimethylbenzimidazole. Nicotinate D-ribonucleotide + Dimethylbenzimidazole <=> Nicotinate + N1-(5-Phospho-alpha-D-ribosyl)-5,6-dimethylbenzimidazole + H+ (R04148, EC 2.4.2.21). Catalysed by nicotinate-nucleotide--dimethylbenzimidazole phosphoribosyltransferase: Gbro_3067.
7) N1-(5-Phospho-alpha-D-ribosyl)-5,6-dimethylbenzimidazole => alpha-Ribazole. N1-(5-Phospho-alpha-D-ribosyl)-5,6-dimethylbenzimidazole + H2O <=> alpha-Ribazole + Orthophosphate (R04594, EC 3.1.3.73). Catalysed by alpha-ribazole phosphatase: Gbro_3094.
8) Adenosine-GDP-cobinamide + alpha-Ribazole => Cobamide coenzyme. Cobamide coenzyme + GMP <=> Adenosine-GDP-cobinamide + alpha-Ribazole (R05223, EC 2.7.8.26). Catalysed by adenosylcobinamide-GDP ribazoletransferase: Gbro_3068.

Further reactions:
- Cobalt-sirohydrochlorin => Cobalt-factor III. Cobalt-sirohydrochlorin + S-Adenosyl-L-methionine <=> Cobalt-factor III + S-Adenosyl-L-homocysteine (R05808, EC 2.1.1.151). Catalysed by precorrin-2 C20-methyltransferase / precorrin-3B C17-methyltransferase: Gbro_2479.
- Cobalt-precorrin 4 => Cobalt-precorrin 5A. Cobalt-precorrin 4 + S-Adenosyl-L-methionine <=> Cobalt-precorrin 5A + S-Adenosyl-L-homocysteine (R05810, EC 2.1.1.271). Catalysed by precorrin-4/cobalt-precorrin-4 C11-methyltransferase: Gbro_2477.
- Cobalt-precorrin 6 => Cobalt-dihydro-precorrin 6. Cobalt-precorrin 6 + NADH + H+ <=> Cobalt-dihydro-precorrin 6 + NAD+ (R05812, EC 1.3.1.106). Catalysed by precorrin-6A/cobalt-precorrin-6A reductase: Gbro_2478.
- Cobalt-dihydro-precorrin 6 => Cobalt-precorrin 7. Cobalt-dihydro-precorrin 6 + S-Adenosyl-L-methionine <=> Cobalt-precorrin 7 + S-Adenosyl-L-homocysteine + CO2 (R07774, EC 2.1.1.196). Catalysed by precorrin-6B C5,15-methyltransferase / cobalt-precorrin-6B C5,C15-methyltransferase: Gbro_2476.
- Cobalt-precorrin 7 => Cobalt-precorrin 8. Cobalt-precorrin 7 + S-Adenosyl-L-methionine <=> Cobalt-precorrin 8 + S-Adenosyl-L-homocysteine (R07775, EC 2.1.1.289). Catalysed by precorrin-6B C5,15-methyltransferase / cobalt-precorrin-6B C5,C15-methyltransferase: Gbro_2476.
- Cobalt-precorrin 8 <=> Cobyrinate (R05814, EC 5.4.99.60). Catalysed by precorrin-8X/cobalt-precorrin-8 methylmutase: Gbro_2480.
- Cobyrinate => Cob(II)yrinate a,c diamide. Cobyrinate + 2 L-Glutamine + 2 ATP + 2 H2O <=> Cob(II)yrinate a,c diamide + 2 L-Glutamate + 2 ADP + 2 Orthophosphate (R05815, EC 6.3.5.11). Catalysed by cobyrinic acid a,c-diamide synthase: Gbro_2136.
- Cob(I)yrinate a,c diamide => Adenosyl cobyrinate a,c diamide. Cob(I)yrinate a,c diamide + ATP <=> Adenosyl cobyrinate a,c diamide + Triphosphate (R05220, EC 2.5.1.17). Catalysed by cob(I)alamin adenosyltransferase: Gbro_1924; cob(I)alamin adenosyltransferase: Gbro_2135.
- Uroporphyrinogen I => Coproporphyrinogen I. Uroporphyrinogen I <=> Coproporphyrinogen I + 4 CO2 (R04972, EC 4.1.1.37). Catalysed by uroporphyrinogen decarboxylase: Gbro_2263.
- Protoporphyrin => Magnesium protoporphyrin. ATP + Protoporphyrin + Magnesium cation + H2O <=> ADP + Orthophosphate + Magnesium protoporphyrin + 2 H+ (R03877, EC 6.6.1.1). Catalysed by magnesium chelatase subunit D: Gbro_2134; magnesium chelatase subunit I: Gbro_1378.
- Fe2+ => Fe3+. Oxygen + 4 Fe2+ + 4 H+ <=> 4 Fe3+ + 2 H2O (R00078, EC 1.16.3.1). Catalysed by bacterioferritin: Gbro_1765; bacterioferritin B: Gbro_0171.
- Biliverdin => Bilirubin. Bilirubin + Oxidised coenzyme F420-(gamma-Glu)n <=> Biliverdin + Reduced coenzyme F420-(gamma-Glu)n (R12481, EC 1.3.98.-). Catalysed by F420H(2)-dependent biliverdin reductase: Gbro_2474.
- Heme => Heme O. Heme + H2O + trans,trans-Farnesyl diphosphate <=> Heme O + Diphosphate (R07411, EC 2.5.1.141). Catalysed by heme o synthase: Gbro_2375.
- Heme O => Heme A. Heme O + H2O + 2 Acceptor <=> Heme A + 2 Reduced acceptor (R07412, EC 1.17.99.9). Catalysed by heme a synthase: Gbro_2378.
- Heme => Biliverdin + Fe2+. Heme + 6 Reduced ferredoxin + 3 Oxygen + 6 H+ <=> Biliverdin + Fe2+ + CO + 6 Oxidized ferredoxin + 3 H2O (R11579, EC 1.14.15.20). Catalysed by heme oxygenase (biliverdin-producing, ferredoxin): Gbro_3085.
- Cob(I)alamin => Cobamide coenzyme. ATP + Cob(I)alamin <=> Triphosphate + Cobamide coenzyme (R01492, EC 2.5.1.17). Catalysed by cob(I)alamin adenosyltransferase: Gbro_1924; cob(I)alamin adenosyltransferase: Gbro_2135.
- Cobinamide => Adenosyl cobinamide. ATP + Cobinamide <=> Triphosphate + Adenosyl cobinamide (R07268, EC 2.5.1.17). Catalysed by cob(I)alamin adenosyltransferase: Gbro_1924; cob(I)alamin adenosyltransferase: Gbro_2135.

This pathway is Porphyrin metabolism - Gordonia bronchialis.
KEGG pathway gbr00860
Class: Metabolism > Metabolism of cofactors and vitamins

Modules complete in this genome:
- Siroheme biosynthesis, glutamyl-tRNA => siroheme (M00846)
- Heme biosynthesis, bacteria, glutamyl-tRNA => coproporphyrin III => heme (M00926)
